Sphingolipid metabolism - Megamonas hypermegale
KEGG pathway mhg00600
Organism: Megamonas hypermegale (Prokaryotes > Bacteria > other Bacillota > Megamonas)
Derived from the reference map by orthology, which does not show that the pathway is active here.
Class: Metabolism > Lipid metabolism

## Reactions
- Digalactosylceramide => Galactosylceramide. Digalactosylceramide + H2O <=> Galactosylceramide + D-Galactose (R04019, EC 3.2.1.22). Catalysed by alpha-galactosidase: MHY_17160, MHY_27260, MHY_28160.
- Lactosylceramide => Glucosylceramide. Lactosylceramide + H2O <=> Glucosylceramide + D-Galactose (R03355, EC 3.2.1.23). Catalysed by beta-galactosidase: MHY_01570.
- alpha-D-Galactosyl-(1->4)-beta-D-galactosyl-(1->4)-beta-D-glucosyl-(1<->1)-ceramide => Lactosylceramide. alpha-D-Galactosyl-(1->4)-beta-D-galactosyl-(1->4)-beta-D-glucosyl-(1<->1)-ceramide + H2O <=> D-Galactose + Lactosylceramide (R03618, EC 3.2.1.22). Catalysed by alpha-galactosidase: MHY_17160, MHY_27260, MHY_28160.
